Glycerophospholipid metabolism in Acinetobacter sp WC 141 (part 2 of 2)
Subsystem of AGORA2 Acinetobacter sp WC 141, a genome-scale metabolic model of Acinetobacter sp WC 141, version 2.01. It holds 182 reactions and 25 genes.

96. isotetradecanoyl-phosphatidate cytidylyltransferase, EC 2.7.7.41
   CTP + H+ + 1,2-diisotetradecanoyl-sn-glycerol 3-phosphate (12-methyl-tridecanoyl, iso-C14) => CDP-1,2-diisotetradecanoylglycerol (12-methyl-tridecanoyl, iso-C14) + Diphosphate  (cytosol)
   Genes: ACINWC141_RS08660
   MetaNetX MNXR80503

97. isotetradecanoyl-CDPdiacylglycerolsn-glycerol-3-phosphate 3-phosphatidyltransferase, EC 2.7.8.5
   CDP-1,2-diisotetradecanoylglycerol (12-methyl-tridecanoyl, iso-C14) + Glycerol 3-phosphate => CMP + H+ + Phosphatidylglycerophosphate (12-methyltridecanoyl, iso-C14)  (cytosol)
   Genes: ACINWC141_RS16230
   MetaNetX MNXR28718

98. isotetradecanoyl-Phosphatidylglycerophosphate phosphohydrolase, EC 3.1.3.27
   H2O + Phosphatidylglycerophosphate (12-methyltridecanoyl, iso-C14) => Phosphatidylglycerol (12-methyltridecanoyl, iso-C14) + phosphate  (cytosol)
   Genes: ACINWC141_RS11790
   MetaNetX MNXR28724

99. isotetradecanoyl-CDPdiacylglycerol-serine O-phosphatidyltransferase, EC 2.7.8.8
   CDP-1,2-diisotetradecanoylglycerol (12-methyl-tridecanoyl, iso-C14) + L-serine => CMP + H+ + Phosphatidylserine (12-methyl-tridecanoyl, iso-C14)  (cytosol)
   Genes: ACINWC141_RS09235
   MetaNetX MNXR28685

100. isotetradecanoyl-phosphatidylserine decarboxylase, EC 4.1.1.65
   H+ + Phosphatidylserine (12-methyl-tridecanoyl, iso-C14) => CO2 + Phosphatidylethanolamine (12-methyl-tridecanoyl, iso-C14)  (cytosol)
   Genes: ACINWC141_RS11730
   MetaNetX MNXR28691

101. isopentadecanoyl-glycerol-3-phosphate O-acyltransferase, EC 2.3.1.15
   Glycerol 3-phosphate + H+ + fa3coa,Iso-C15:0 CoA Isopentadecanoyl-CoA => 1-isopentadecanoyl-sn-glycerol 3-phosphate (13-methyl-tetradecanoyl, iso-C15) + CoA  (cytosol)
   Genes: ACINWC141_RS03525
   MetaNetX MNXR28665

102. isopentadecanoyl-1-acylglycerol-3-phosphate O-acyltransferase, EC 2.3.1.51
   1-isopentadecanoyl-sn-glycerol 3-phosphate (13-methyl-tetradecanoyl, iso-C15) + fa3coa,Iso-C15:0 CoA Isopentadecanoyl-CoA => CoA + H+ + 1,2-diisopentadecanoyl-sn-glycerol 3-phosphate (13-methyl-tetradecanoyl, iso-C15)  (cytosol)
   Genes: ACINWC141_RS05215 or ACINWC141_RS06475
   MetaNetX MNXR28674

103. isopentadecanoyl-phosphatidate cytidylyltransferase, EC 2.7.7.41
   CTP + H+ + 1,2-diisopentadecanoyl-sn-glycerol 3-phosphate (13-methyl-tetradecanoyl, iso-C15) => CDP-1,2-diisopentadecanoylglycerol (13-methyl-tetradecanoyl, iso-C15) + Diphosphate  (cytosol)
   Genes: ACINWC141_RS08660
   MetaNetX MNXR80504

104. isopentadecanoyl-CDPdiacylglycerolsn-glycerol-3-phosphate 3-phosphatidyltransferase, EC 2.7.8.5
   CDP-1,2-diisopentadecanoylglycerol (13-methyl-tetradecanoyl, iso-C15) + Glycerol 3-phosphate => CMP + H+ + Phosphatidylglycerophosphate (13-methyltetradecanoyl, iso-C15)  (cytosol)
   Genes: ACINWC141_RS16230
   MetaNetX MNXR28719

105. isopentadecanoyl-Phosphatidylglycerophosphate phosphohydrolase, EC 3.1.3.27
   H2O + Phosphatidylglycerophosphate (13-methyltetradecanoyl, iso-C15) => Phosphatidylglycerol (13-methyltetradecanoyl, iso-C15) + phosphate  (cytosol)
   Genes: ACINWC141_RS11790
   MetaNetX MNXR28725

106. isopentadecanoyl-CDPdiacylglycerol-serine O-phosphatidyltransferase, EC 2.7.8.8
   CDP-1,2-diisopentadecanoylglycerol (13-methyl-tetradecanoyl, iso-C15) + L-serine => CMP + H+ + Phosphatidylserine (13-methyl-tetradecanoyl, iso-C15)  (cytosol)
   Genes: ACINWC141_RS09235
   MetaNetX MNXR28686

107. isopentadecanoyl-phosphatidylserine decarboxylase, EC 4.1.1.65
   H+ + Phosphatidylserine (13-methyl-tetradecanoyl, iso-C15) => CO2 + Phosphatidylethanolamine (13-methyl-tetradecanoyl, iso-C15)  (cytosol)
   Genes: ACINWC141_RS11730
   MetaNetX MNXR28692

108. isohexadecanoyl-glycerol-3-phosphate O-acyltransferase, EC 2.3.1.15
   Glycerol 3-phosphate + H+ + fa6coa,Iso-C16:0 CoA Isohexadecanoyl-CoA => 1-isohexadecanoyl-sn-glycerol 3-phosphate (14-methyl-pentadecanoyl, iso-C16) + CoA  (cytosol)
   Genes: ACINWC141_RS03525
   MetaNetX MNXR28667

109. isohexadecanoyl-1-acylglycerol-3-phosphate O-acyltransferase, EC 2.3.1.51
   1-isohexadecanoyl-sn-glycerol 3-phosphate (14-methyl-pentadecanoyl, iso-C16) + fa6coa,Iso-C16:0 CoA Isohexadecanoyl-CoA => CoA + H+ + 1,2-diisohexadecanoyl-sn-glycerol 3-phosphate (14-methyl-pentadecanoyl, iso-C16)  (cytosol)
   Genes: ACINWC141_RS06475 or ACINWC141_RS05215
   MetaNetX MNXR28676

110. isohexadecanoyl-phosphatidate cytidylyltransferase, EC 2.7.7.41
   CTP + H+ + 1,2-diisohexadecanoyl-sn-glycerol 3-phosphate (14-methyl-pentadecanoyl, iso-C16) => CDP-1,2-diisohexadecanoylglycerol (14-methyl-pentadecanoyl, iso-C16) + Diphosphate  (cytosol)
   Genes: ACINWC141_RS08660
   MetaNetX MNXR80506

111. isohexadecanoyl-CDPdiacylglycerolsn-glycerol-3-phosphate 3-phosphatidyltransferase, EC 2.7.8.5
   CDP-1,2-diisohexadecanoylglycerol (14-methyl-pentadecanoyl, iso-C16) + Glycerol 3-phosphate => CMP + H+ + Phosphatidylglycerophosphate (14-methylpentadecanoyl, iso-C16)  (cytosol)
   Genes: ACINWC141_RS16230
   MetaNetX MNXR28721

112. isohexadecanoyl-Phosphatidylglycerophosphate phosphohydrolase, EC 3.1.3.27
   H2O + Phosphatidylglycerophosphate (14-methylpentadecanoyl, iso-C16) => Phosphatidylglycerol (14-methylpentadecanoyl, iso-C16) + phosphate  (cytosol)
   Genes: ACINWC141_RS11790
   MetaNetX MNXR28727

113. isohexadecanoyl-CDPdiacylglycerol-serine O-phosphatidyltransferase, EC 2.7.8.8
   CDP-1,2-diisohexadecanoylglycerol (14-methyl-pentadecanoyl, iso-C16) + L-serine => CMP + H+ + Phosphatidylserine (14-methyl-pentadecanoyl, iso-C16)  (cytosol)
   Genes: ACINWC141_RS09235
   MetaNetX MNXR28688

114. isohexadecanoyl-phosphatidylserine decarboxylase, EC 4.1.1.65
   H+ + Phosphatidylserine (14-methyl-pentadecanoyl, iso-C16) => CO2 + Phosphatidylethanolamine (14-methyl-pentadecanoyl, iso-C16)  (cytosol)
   Genes: ACINWC141_RS11730
   MetaNetX MNXR28694

115. isoheptadecanoyl-glycerol-3-phosphate O-acyltransferase, EC 2.3.1.15
   Glycerol 3-phosphate + fa11coa, Iso-C17:0 CoA Isoheptadecanoyl-CoA => 1-isoheptadecanoyl-sn-glycerol 3-phosphate (15-methyl-hexadecanoyl, iso-C17) + CoA  (cytosol)
   Genes: ACINWC141_RS03525
   MetaNetX MNXR28662

116. isoheptadecanoyl-1-acylglycerol-3-phosphate O-acyltransferase, EC 2.3.1.51
   1-isoheptadecanoyl-sn-glycerol 3-phosphate (15-methyl-hexadecanoyl, iso-C17) + fa11coa, Iso-C17:0 CoA Isoheptadecanoyl-CoA => CoA + 1,2-diisoheptadecanoyl-sn-glycerol 3-phosphate (15-methyl-hexadecanoyl, iso-C17)  (cytosol)
   Genes: ACINWC141_RS05215 or ACINWC141_RS06475
   MetaNetX MNXR28672

117. isoheptadecanoyl-phosphatidate cytidylyltransferase, EC 2.7.7.41
   CTP + H+ + 1,2-diisoheptadecanoyl-sn-glycerol 3-phosphate (15-methyl-hexadecanoyl, iso-C17) => CDP-1,2-diisoheptadecanoylglycerol (15-methyl-hexadecanoyl, iso-C17) + Diphosphate  (cytosol)
   Genes: ACINWC141_RS08660
   MetaNetX MNXR80501

118. isoheptadecanoyl-CDPdiacylglycerolsn-glycerol-3-phosphate 3-phosphatidyltransferase, EC 2.7.8.5
   CDP-1,2-diisoheptadecanoylglycerol (15-methyl-hexadecanoyl, iso-C17) + Glycerol 3-phosphate => CMP + H+ + Phosphatidylglycerophosphate (15-methyl-hexadecanoyl, iso-C17)  (cytosol)
   Genes: ACINWC141_RS16230
   MetaNetX MNXR28716

119. isoheptadecanoyl-Phosphatidylglycerophosphate phosphohydrolase, EC 3.1.3.27
   H2O + Phosphatidylglycerophosphate (15-methyl-hexadecanoyl, iso-C17) => Phosphatidylglycerol (15-methyl-hexadecanoyl, iso-C17) + phosphate  (cytosol)
   Genes: ACINWC141_RS11790
   MetaNetX MNXR28722

120. isoheptadecanoyl-CDPdiacylglycerol-serine O-phosphatidyltransferase, EC 2.7.8.8
   CDP-1,2-diisoheptadecanoylglycerol (15-methyl-hexadecanoyl, iso-C17) + L-serine => CMP + H+ + Phosphatidylserine (15-methyl-hexadecanoyl, iso-C17)  (cytosol)
   Genes: ACINWC141_RS09235
   MetaNetX MNXR28683

121. isoheptadecanoyl-phosphatidylserine decarboxylase, EC 4.1.1.65
   H+ + Phosphatidylserine (15-methyl-hexadecanoyl, iso-C17) => CO2 + Phosphatidylethanolamine (15-methyl-hexadecanoyl, iso-C17)  (cytosol)
   Genes: ACINWC141_RS11730
   MetaNetX MNXR28689

122. Glycerol-3-Phosphate Dehydrogenase (NAD), EC 1.1.1.94
   Glycerol 3-phosphate + NAD+ <=> Dihydroxyacetone phosphate + H+ + NADH  (cytosol)
   Genes: ACINWC141_RS07535
   MetaNetX MNXR2438

123. Alkaline Phosphatase, EC 3.1.3.1
   Dihydroxyacetone phosphate + H2O => glycerone + phosphate  (cytosol)
   Genes: ACINWC141_RS02825 or ACINWC141_RS16985
   MetaNetX MNXR662

124. glycerol-3-phosphate dehydrogenase (NADP), EC 1.1.1.94
   Glycerol 3-phosphate + NADP+ => Dihydroxyacetone phosphate + H+ + NADPH  (cytosol)
   Genes: ACINWC141_RS07535
   Rhea 11099; KEGG R00844; MetaNetX MNXR99877

125. glycerol-3-phosphate dehydrogenase (ubiquinone-8), EC 1.1.99.5
   Glycerol 3-phosphate + Ubiquinone-8 => Dihydroxyacetone phosphate + Ubiquinol-8  (cytosol)
   Genes: ACINWC141_RS14110
   MetaNetX MNXR69074

126. glycerol-3-phosphate dehydrogenase (menaquinone-8), EC 1.1.99.5
   Glycerol 3-phosphate + Menaquinone 8 => Dihydroxyacetone phosphate + Menaquinol 8  (cytosol)
   Genes: ACINWC141_RS14110
   MetaNetX MNXR26706

127. glycerol-3-phosphate dehydrogenase (demethylmenaquinone-8), EC 1.1.99.5
   2-Demethylmenaquinone 8 + Glycerol 3-phosphate => 2-Demethylmenaquinol 8 + Dihydroxyacetone phosphate  (cytosol)
   Genes: ACINWC141_RS14110
   MetaNetX MNXR69075

128. glycerol 3 phosphate dehydrogenase FAD irreversible
   FAD + Glycerol 3-phosphate => Dihydroxyacetone phosphate + FADH2  (cytosol)
   Genes: ACINWC141_RS14110

129. Phosphatidylserine syntase (n-C14:0), EC 2.7.8.8
   CDP-1,2-ditetradecanoylglycerol + L-serine => CMP + H+ + phosphatidylserine (ditetradecanoyl, n-C14:0)  (cytosol)
   Genes: ACINWC141_RS09235
   MetaNetX MNXR69813

130. Phosphatidylserine decarboxylase (n-C14:0), EC 4.1.1.65
   H+ + phosphatidylserine (ditetradecanoyl, n-C14:0) => CO2 + phosphatidylethanolamine (ditetradecanoyl, n-C14:0)  (cytosol)
   Genes: ACINWC141_RS11730
   MetaNetX MNXR69802

131. 6-carboxyhexanoate-CoA ligase, EC 6.2.1.14
   ATP + CoA + Pimelate => AMP + Pimeloyl-CoA + Diphosphate  (cytosol)
   MetaNetX MNXR1141

132. diacylglycerol kinase (n-C12:0), EC 2.7.1.107
   1,2-Diacyl-sn-glycerol (didodecanoyl, n-C12:0) + ATP => ADP + H+ + 1,2-didodecanoyl-sn-glycerol 3-phosphate  (cytosol)
   Genes: ACINWC141_RS18345
   MetaNetX MNXR94179

133. diacylglycerol kinase (n-C14:0), EC 2.7.1.107
   1,2-Diacyl-sn-glycerol (ditetradecanoyl, n-C14:0) + ATP => ADP + H+ + 1,2-ditetradecanoyl-sn-glycerol 3-phosphate  (cytosol)
   Genes: ACINWC141_RS18345
   MetaNetX MNXR94180

134. diacylglycerol kinase (n-C14:1), EC 2.7.1.107
   1,2-Diacyl-sn-glycerol (ditetradec-7-enoyl, n-C14:1) + ATP => ADP + H+ + 1,2-ditetradec-7-enoyl-sn-glycerol 3-phosphate  (cytosol)
   Genes: ACINWC141_RS18345
   MetaNetX MNXR94181

135. diacylglycerol kinase (n-C16:0), EC 2.7.1.107
   1,2-Diacyl-sn-glycerol (dihexadecanoyl, n-C16:0) + ATP => ADP + H+ + 1,2-dihexadecanoyl-sn-glycerol 3-phosphate  (cytosol)
   Genes: ACINWC141_RS18345
   MetaNetX MNXR82117

136. diacylglycerol kinase (n-C16:1), EC 2.7.1.107
   1,2-Diacyl-sn-glycerol (dihexadec-9-enoyl, n-C16:1) + ATP => ADP + H+ + 1,2-dihexadec-9-enoyl-sn-glycerol 3-phosphate  (cytosol)
   Genes: ACINWC141_RS18345
   MetaNetX MNXR94182

137. diacylglycerol kinase (n-C18:0), EC 2.7.1.107
   1,2-Diacyl-sn-glycerol (dioctadecanoyl, n-C18:0) + ATP => ADP + H+ + 1,2-dioctadecanoyl-sn-glycerol 3-phosphate  (cytosol)
   Genes: ACINWC141_RS18345
   MetaNetX MNXR94183

138. diacylglycerol kinase (n-C18:1), EC 2.7.1.107
   1,2-Diacyl-sn-glycerol (dioctadec-11-enoyl, n-C18:1) + ATP => ADP + H+ + 1,2-dioctadec-11-enoyl-sn-glycerol 3-phosphate  (cytosol)
   Genes: ACINWC141_RS18345
   MetaNetX MNXR94184

139. Glycerophosphodiester Phosphodiesterase (Glycerophosphocholine), EC 3.1.4.2, 3.1.4.46
   sn-Glycero-3-phosphocholine + H2O => Choline + Glycerol 3-phosphate + H+  (cytosol)
   Genes: ACINWC141_RS18335 or ACINWC141_RS14180 or ACINWC141_RS07130
   Rhea 16064; KEGG R01030; MetaNetX MNXR100410

140. anteisoheptadecanoyl-Diacylglycerol kinase, EC 2.7.1.107
   1,2-Dianteisoheptadecanoyl-sn-glycerol + ATP => ADP + H+ + 1,2-dianteisoheptadecanoyl-sn-glycerol 3-phosphate (14-methyl-hexadecanoyl, anteiso-C17)  (cytosol)
   Genes: ACINWC141_RS18345
   MetaNetX MNXR28711

141. anteisopentadecanoyl-Diacylglycerol kinase, EC 2.7.1.107
   1,2-Dianteisopentadecanoyl-sn-glycerol + ATP => ADP + H+ + 1,2-dianteisopentadecanoyl-sn-glycerol 3-phosphate (12-methyl-tetradecanoyl, anteiso-C15)  (cytosol)
   Genes: ACINWC141_RS18345
   MetaNetX MNXR28714

142. isoheptadecanoyl-Diacylglycerol kinase, EC 2.7.1.107
   1,2-Diisoheptadecanoyl-sn-glycerol + ATP => ADP + H+ + 1,2-diisoheptadecanoyl-sn-glycerol 3-phosphate (15-methyl-hexadecanoyl, iso-C17)  (cytosol)
   Genes: ACINWC141_RS18345
   MetaNetX MNXR28710

143. isohexadecanoyl-Diacylglycerol kinase, EC 2.7.1.107
   1,2-Diisohexadecanoyl-sn-glycerol + ATP => ADP + H+ + 1,2-diisohexadecanoyl-sn-glycerol 3-phosphate (14-methyl-pentadecanoyl, iso-C16)  (cytosol)
   Genes: ACINWC141_RS18345
   MetaNetX MNXR28715

144. isopentadecanoyl-Diacylglycerol kinase, EC 2.7.1.107
   1,2-Diisopentadecanoyl-sn-glycerol + ATP => ADP + H+ + 1,2-diisopentadecanoyl-sn-glycerol 3-phosphate (13-methyl-tetradecanoyl, iso-C15)  (cytosol)
   Genes: ACINWC141_RS18345
   MetaNetX MNXR28713

145. isotetradecanoyl-Diacylglycerol kinase, EC 2.7.1.107
   1,2-Diisotetradecanoyl-sn-glycerol + ATP => ADP + H+ + 1,2-diisotetradecanoyl-sn-glycerol 3-phosphate (12-methyl-tridecanoyl, iso-C14)  (cytosol)
   Genes: ACINWC141_RS18345
   MetaNetX MNXR28712

146. Lysophospholipase L1 (2-acylglycerophosphoethanolamine, n-C12:0), EC 3.1.1.5
   1-Acyl-sn-glycero-3-phosphoethanolamine (n-C12:0) + H2O => laurate + sn-Glycero-3-phosphoethanolamine + H+  (cytosol)
   Genes: ACINWC141_RS08360 or ACINWC141_RS07985 or ACINWC141_RS13020 or ACINWC141_RS07775
   MetaNetX MNXR94194

147. Glycerophosphodiester phosphodiesterase (Glycerophosphoethanolamine), EC 3.1.4.46
   sn-Glycero-3-phosphoethanolamine + H2O => Ethanolamine + Glycerol 3-phosphate + H+  (cytosol)
   Genes: ACINWC141_RS14180 or ACINWC141_RS18335 or ACINWC141_RS07130
   MetaNetX MNXR2803

148. Lysophospholipase L1 (2-acylglycerophosphoethanolamine, n-C14:0), EC 3.1.1.5
   1-Acyl-sn-glycero-3-phosphoethanolamine (n-C14:0) + H2O => sn-Glycero-3-phosphoethanolamine + H+ + tetradecanoate (n-C14:0)  (cytosol)
   Genes: ACINWC141_RS08360 or ACINWC141_RS07985 or ACINWC141_RS07775 or ACINWC141_RS13020
   MetaNetX MNXR3277

149. Lysophospholipase L1 (2-acylglycerophosphoethanolamine, n-C14:1), EC 3.1.1.5
   1-Acyl-sn-glycero-3-phosphoethanolamine (n-C14:1) + H2O => sn-Glycero-3-phosphoethanolamine + H+ + tetradecenoate (n-C14:1)  (cytosol)
   Genes: ACINWC141_RS08360 or ACINWC141_RS13020 or ACINWC141_RS07775 or ACINWC141_RS07985
   MetaNetX MNXR94195

150. Lysophospholipase L1 (2-acylglycerophosphoethanolamine, n-C16:0), EC 3.1.1.5
   1-Acyl-sn-glycero-3-phosphoethanolamine (n-C16:0) + H2O => sn-Glycero-3-phosphoethanolamine + H+ + Hexadecanoate (n-C16:0)  (cytosol)
   Genes: ACINWC141_RS08360 or ACINWC141_RS07985 or ACINWC141_RS07775 or ACINWC141_RS13020
   MetaNetX MNXR3279

151. Lysophospholipase L1 (2-acylglycerophosphoethanolamine, n-C16:1), EC 3.1.1.5
   1-Acyl-sn-glycero-3-phosphoethanolamine (n-C16:1) + H2O => sn-Glycero-3-phosphoethanolamine + H+ + Hexadecenoate (n-C16:1)  (cytosol)
   Genes: ACINWC141_RS13020 or ACINWC141_RS07775 or ACINWC141_RS07985 or ACINWC141_RS08360
   MetaNetX MNXR94196

152. Lysophospholipase L1 (2-acylglycerophosphoethanolamine, n-C18:0), EC 3.1.1.5
   1-Acyl-sn-glycero-3-phosphoethanolamine (n-C18:0) + H2O => sn-Glycero-3-phosphoethanolamine + H+ + octadecanoate (n-C18:0)  (cytosol)
   Genes: ACINWC141_RS08360 or ACINWC141_RS13020 or ACINWC141_RS07775 or ACINWC141_RS07985
   MetaNetX MNXR80382

153. Lysophospholipase L1 (2-acylglycerophosphoethanolamine, n-C18:1), EC 3.1.1.5
   1-Acyl-sn-glycero-3-phosphoethanolamine (n-C18:1) + H2O => sn-Glycero-3-phosphoethanolamine + H+ + octadecenoate (n-C18:1)  (cytosol)
   Genes: ACINWC141_RS13020 or ACINWC141_RS07775 or ACINWC141_RS07985 or ACINWC141_RS08360
   MetaNetX MNXR80383

154. Lysophospholipase L1 (2-acylglycerophosphoglycerol, n-C12:0), EC 3.1.1.5
   1-Acyl-sn-glycero-3-phosphoglycerol (n-C12:0) + H2O => laurate + Glycerophosphoglycerol + H+  (cytosol)
   Genes: ACINWC141_RS08360 or ACINWC141_RS07775 or ACINWC141_RS13020 or ACINWC141_RS07985
   MetaNetX MNXR94197

155. Glycerophosphodiester phosphodiesterase (Glycerophosphoglycerol), EC 3.1.4.46
   Glycerophosphoglycerol + H2O => Glycerol 3-phosphate + Glycerol + H+  (cytosol)
   Genes: ACINWC141_RS07130 or ACINWC141_RS14180 or ACINWC141_RS18335
   MetaNetX MNXR69183

156. Lysophospholipase L1 (2-acylglycerophosphoglycerol, n-C14:0), EC 3.1.1.5
   1-Acyl-sn-glycero-3-phosphoglycerol (n-C14:0) + H2O => Glycerophosphoglycerol + H+ + tetradecanoate (n-C14:0)  (cytosol)
   Genes: ACINWC141_RS08360 or ACINWC141_RS07985 or ACINWC141_RS13020 or ACINWC141_RS07775
   MetaNetX MNXR94198

157. Lysophospholipase L1 (2-acylglycerophosphoglycerol, n-C14:1), EC 3.1.1.5
   1-Acyl-sn-glycero-3-phosphoglycerol (n-C14:1) + H2O => Glycerophosphoglycerol + H+ + tetradecenoate (n-C14:1)  (cytosol)
   Genes: ACINWC141_RS08360 or ACINWC141_RS07985 or ACINWC141_RS13020 or ACINWC141_RS07775
   MetaNetX MNXR94199

158. Lysophospholipase L1 (2-acylglycerophosphoglycerol, n-C16:0), EC 3.1.1.5
   1-Acyl-sn-glycero-3-phosphoglycerol (n-C16:0) + H2O => Glycerophosphoglycerol + H+ + Hexadecanoate (n-C16:0)  (cytosol)
   Genes: ACINWC141_RS07775 or ACINWC141_RS13020 or ACINWC141_RS07985 or ACINWC141_RS08360
   MetaNetX MNXR94200

159. Lysophospholipase L1 (2-acylglycerophosphoglycerol, n-C16:1), EC 3.1.1.5
   1-Acyl-sn-glycero-3-phosphoglycerol (n-C16:1) + H2O => Glycerophosphoglycerol + H+ + Hexadecenoate (n-C16:1)  (cytosol)
   Genes: ACINWC141_RS07775 or ACINWC141_RS13020 or ACINWC141_RS07985 or ACINWC141_RS08360
   MetaNetX MNXR94201

160. Lysophospholipase L1 (2-acylglycerophosphoglycerol, n-C18:0), EC 3.1.1.5
   1-Acyl-sn-glycero-3-phosphoglycerol (n-C18:0) + H2O => Glycerophosphoglycerol + H+ + octadecanoate (n-C18:0)  (cytosol)
   Genes: ACINWC141_RS07985 or ACINWC141_RS07775 or ACINWC141_RS13020 or ACINWC141_RS08360
   MetaNetX MNXR94202

161. Lysophospholipase L1 (2-acylglycerophosphoglycerol, n-C18:1), EC 3.1.1.5
   1-Acyl-sn-glycero-3-phosphoglycerol (n-C18:1) + H2O => Glycerophosphoglycerol + H+ + octadecenoate (n-C18:1)  (cytosol)
   Genes: ACINWC141_RS07985 or ACINWC141_RS07775 or ACINWC141_RS13020 or ACINWC141_RS08360
   MetaNetX MNXR69346

162. Lysophospholipase L2 (2-acylglycerophosphotidate, n-C12:0), EC 3.1.1.5
   2-dodecanoyl-sn-glycerol 3-phosphate + H2O => laurate + Glycerol 3-phosphate + 2 H+  (cytosol)
   Genes: ACINWC141_RS13020 or ACINWC141_RS07775 or ACINWC141_RS07985 or ACINWC141_RS08360
   MetaNetX MNXR69347

163. Lysophospholipase L2 (2-acylglycerophosphotidate, n-C14:0), EC 3.1.1.5
   2-tetradecanoyl-sn-glycerol 3-phosphate + H2O => Glycerol 3-phosphate + 2 H+ + tetradecanoate (n-C14:0)  (cytosol)
   Genes: ACINWC141_RS07985 or ACINWC141_RS07775 or ACINWC141_RS13020 or ACINWC141_RS08360
   MetaNetX MNXR69348

164. Lysophospholipase L2 (2-acylglycerophosphotidate, n-C14:1), EC 3.1.1.5
   2-tetradec-7-enoyl-sn-glycerol 3-phosphate + H2O => Glycerol 3-phosphate + 2 H+ + tetradecenoate (n-C14:1)  (cytosol)
   Genes: ACINWC141_RS08360 or ACINWC141_RS13020 or ACINWC141_RS07775 or ACINWC141_RS07985
   MetaNetX MNXR69349

165. Lysophospholipase L2 (2-acylglycerophosphotidate, n-C16:0), EC 3.1.1.5
   2-hexadecanoyl-sn-glycerol 3-phosphate + H2O => Glycerol 3-phosphate + 2 H+ + Hexadecanoate (n-C16:0)  (cytosol)
   Genes: ACINWC141_RS08360 or ACINWC141_RS07985 or ACINWC141_RS07775 or ACINWC141_RS13020
   MetaNetX MNXR83224

166. Lysophospholipase L2 (2-acylglycerophosphotidate, n-C16:1), EC 3.1.1.5
   2-hexadec-9-enoyl-sn-glycerol 3-phosphate + H2O => Glycerol 3-phosphate + 2 H+ + Hexadecenoate (n-C16:1)  (cytosol)
   Genes: ACINWC141_RS08360 or ACINWC141_RS07775 or ACINWC141_RS13020 or ACINWC141_RS07985
   MetaNetX MNXR80385

167. Lysophospholipase L2 (2-acylglycerophosphotidate, n-C18:0), EC 3.1.1.5
   2-octadecanoyl-sn-glycerol 3-phosphate + H2O => Glycerol 3-phosphate + 2 H+ + octadecanoate (n-C18:0)  (cytosol)
   Genes: ACINWC141_RS08360 or ACINWC141_RS07775 or ACINWC141_RS13020 or ACINWC141_RS07985
   MetaNetX MNXR83225

168. Lysophospholipase L2 (2-acylglycerophosphotidate, n-C18:1), EC 3.1.1.5
   2-octadec-11-enoyl-sn-glycerol 3-phosphate + H2O => Glycerol 3-phosphate + 2 H+ + octadecenoate (n-C18:1)  (cytosol)
   Genes: ACINWC141_RS07985 or ACINWC141_RS13020 or ACINWC141_RS07775 or ACINWC141_RS08360
   MetaNetX MNXR69352

169. Lysophospholipase L2 (2-acylglycerophosphoethanolamine, n-C12:0), EC 3.1.1.5
   2-Acyl-sn-glycero-3-phosphoethanolamine (n-C12:0) + H2O => laurate + sn-Glycero-3-phosphoethanolamine + H+  (cytosol)
   Genes: ACINWC141_RS08360 or ACINWC141_RS07775 or ACINWC141_RS13020 or ACINWC141_RS07985
   MetaNetX MNXR94217

170. Lysophospholipase L2 (2-acylglycerophosphoethanolamine, n-C14:0), EC 3.1.1.5
   2-Acyl-sn-glycero-3-phosphoethanolamine (n-C14:0) + H2O => sn-Glycero-3-phosphoethanolamine + H+ + tetradecanoate (n-C14:0)  (cytosol)
   Genes: ACINWC141_RS13020 or ACINWC141_RS07775 or ACINWC141_RS07985 or ACINWC141_RS08360
   MetaNetX MNXR3312

171. Lysophospholipase L2 (2-acylglycerophosphoethanolamine, n-C14:1), EC 3.1.1.5
   2-Acyl-sn-glycero-3-phosphoethanolamine (n-C14:1) + H2O => sn-Glycero-3-phosphoethanolamine + H+ + tetradecenoate (n-C14:1)  (cytosol)
   Genes: ACINWC141_RS07985 or ACINWC141_RS07775 or ACINWC141_RS13020 or ACINWC141_RS08360
   MetaNetX MNXR94218

172. Lysophospholipase L2 (2-acylglycerophosphoethanolamine, n-C16:0), EC 3.1.1.5
   2-Acyl-sn-glycero-3-phosphoethanolamine (n-C16:0) + H2O => sn-Glycero-3-phosphoethanolamine + H+ + Hexadecanoate (n-C16:0)  (cytosol)
   Genes: ACINWC141_RS07985 or ACINWC141_RS07775 or ACINWC141_RS13020 or ACINWC141_RS08360
   MetaNetX MNXR69370

173. Lysophospholipase L2 (2-acylglycerophosphoethanolamine, n-C16:1), EC 3.1.1.5
   2-Acyl-sn-glycero-3-phosphoethanolamine (n-C16:1) + H2O => sn-Glycero-3-phosphoethanolamine + H+ + Hexadecenoate (n-C16:1)  (cytosol)
   Genes: ACINWC141_RS07775 or ACINWC141_RS13020 or ACINWC141_RS07985 or ACINWC141_RS08360
   MetaNetX MNXR94219

174. Lysophospholipase L2 (2-acylglycerophosphoethanolamine, n-C18:0), EC 3.1.1.5
   2-Acyl-sn-glycero-3-phosphoethanolamine (n-C18:0) + H2O => sn-Glycero-3-phosphoethanolamine + H+ + octadecanoate (n-C18:0)  (cytosol)
   Genes: ACINWC141_RS07985 or ACINWC141_RS07775 or ACINWC141_RS13020 or ACINWC141_RS08360
   MetaNetX MNXR69371

175. Lysophospholipase L2 (2-acylglycerophosphoethanolamine, n-C18:1), EC 3.1.1.5
   2-Acyl-sn-glycero-3-phosphoethanolamine (n-C18:1) + H2O => sn-Glycero-3-phosphoethanolamine + H+ + octadecenoate (n-C18:1)  (cytosol)
   Genes: ACINWC141_RS08360 or ACINWC141_RS13020 or ACINWC141_RS07775 or ACINWC141_RS07985
   MetaNetX MNXR94220

176. Lysophospholipase L2 (2-acylglycerophosphoglycerol, n-C12:0), EC 3.1.1.5
   2-Acyl-sn-glycero-3-phosphoglycerol (n-C12:0) + H2O => laurate + Glycerophosphoglycerol + H+  (cytosol)
   Genes: ACINWC141_RS07985 or ACINWC141_RS13020 or ACINWC141_RS07775 or ACINWC141_RS08360
   MetaNetX MNXR94221

177. Lysophospholipase L2 (2-acylglycerophosphoglycerol, n-C14:0), EC 3.1.1.5
   2-Acyl-sn-glycero-3-phosphoglycerol (n-C14:0) + H2O => Glycerophosphoglycerol + H+ + tetradecanoate (n-C14:0)  (cytosol)
   Genes: ACINWC141_RS13020 or ACINWC141_RS07775 or ACINWC141_RS07985 or ACINWC141_RS08360
   MetaNetX MNXR94222

178. Lysophospholipase L2 (2-acylglycerophosphoglycerol, n-C14:1), EC 3.1.1.5
   2-Acyl-sn-glycero-3-phosphoglycerol (n-C14:1) + H2O => Glycerophosphoglycerol + H+ + tetradecenoate (n-C14:1)  (cytosol)
   Genes: ACINWC141_RS08360 or ACINWC141_RS13020 or ACINWC141_RS07775 or ACINWC141_RS07985
   MetaNetX MNXR94223

179. Lysophospholipase L2 (2-acylglycerophosphoglycerol, n-C16:0), EC 3.1.1.5
   2-Acyl-sn-glycero-3-phosphoglycerol (n-C16:0) + H2O => Glycerophosphoglycerol + H+ + Hexadecanoate (n-C16:0)  (cytosol)
   Genes: ACINWC141_RS08360 or ACINWC141_RS13020 or ACINWC141_RS07775 or ACINWC141_RS07985
   MetaNetX MNXR94224

180. Lysophospholipase L2 (2-acylglycerophosphoglycerol, n-C16:1), EC 3.1.1.5
   2-Acyl-sn-glycero-3-phosphoglycerol (n-C16:1) + H2O => Glycerophosphoglycerol + H+ + Hexadecenoate (n-C16:1)  (cytosol)
   Genes: ACINWC141_RS07985 or ACINWC141_RS13020 or ACINWC141_RS07775 or ACINWC141_RS08360
   MetaNetX MNXR94225

181. Lysophospholipase L2 (2-acylglycerophosphoglycerol, n-C18:0), EC 3.1.1.5
   2-Acyl-sn-glycero-3-phosphoglycerol (n-C18:0) + H2O => Glycerophosphoglycerol + H+ + octadecanoate (n-C18:0)  (cytosol)
   Genes: ACINWC141_RS08360 or ACINWC141_RS13020 or ACINWC141_RS07775 or ACINWC141_RS07985
   MetaNetX MNXR94226

182. Lysophospholipase L2 (2-acylglycerophosphoglycerol, n-C18:1), EC 3.1.1.5
   2-Acyl-sn-glycero-3-phosphoglycerol (n-C18:1) + H2O => Glycerophosphoglycerol + H+ + octadecenoate (n-C18:1)  (cytosol)
   Genes: ACINWC141_RS07775 or ACINWC141_RS13020 or ACINWC141_RS07985 or ACINWC141_RS08360
   MetaNetX MNXR94227